Chlorophyll degradation in Selaginella moellendorffii

Class: Porphyrin-containing compound metabolism. Proteins placed by automatic annotation (unreviewed entries).

Other members. Genes: SELMODRAFT_66990 (D8QYH7), SELMODRAFT_85435 (D8R504), SELMODRAFT_86398 (D8R506), SELMODRAFT_57004 (D8RU47), SELMODRAFT_107983 (D8S3Z8), SELMODRAFT_176680 (D8S401)
